Leukotriene B4 biosynthesis in Loxia curvirostra

Class: Lipid metabolism. Proteins placed by automatic annotation (unreviewed entries).

Member: leukotriene-A4 hydrolase (EC 3.3.2.6). Genes: Lta4h (LOXCUR_R13138, A0A7K7J658)
  leukotriene A4 + H2O = leukotriene B4 [RHEA:22324]
